Glutathione biosynthesis in Ceratocystis fimbriata CBS 114723

Class: Sulfur metabolism. Proteins placed by automatic annotation (unreviewed entries).

Sub-pathway: glutathione from L-cysteine and L-glutamate
Step 1 of 2: glutamate--cysteine ligase (EC 6.3.2.2). Genes: gcs-1 (CFIMG_005920RA, A0A2C5WVI7)
  L-cysteine + L-glutamate + ATP = gamma-L-glutamyl-L-cysteine + ADP + phosphate + H(+) [RHEA:13285]
Step 2 of 2: glutathione synthase (EC 6.3.2.3). Genes: GSH2 (CFIMG_005688RA, A0A2C5WV76)
  gamma-L-glutamyl-L-cysteine + glycine + ATP = glutathione + ADP + phosphate + H(+) [RHEA:13557]

Not placed at a step:
Other members. Genes: CFIMG_004531RA (A0A2C5WXQ1)
